2487074.3 (emmamglass/ProbioticsAndWomensHealth): beta-Alanine metabolism
Organism: Kaistella daneshvariae
3 reactions and 6 genes.
The model file names no subsystems; reactions are grouped by the subsystem or pathway that their identifiers have in BiGG, VMH, KEGG or MetaCyc, so a group may be only a fragment of its pathway.
Identifiers like sld:T261_0279 are KEGG genes, often of other species, which seem to stand in for this genome's matching genes.

reaction | equation | compartment | EC | gene rule | PMID
3-aminopropanal:NAD+ oxidoreductase | 3-Aminopropanal + H2O + NAD <=> beta-Alanine + NADH + 2 H+ | cytosol | 1.2.1.-, 1.2.1.19, 1.2.1.3 | sld:T261_0279 or fba:FIC_01836 or fba:FIC_01042 or chrz:CO230_07190 | -
Pantoate:Beta-Alanine Ligase (Amp-Forming) | Pantoate + ATP + beta-Alanine => PPi + AMP + 2 H+ + PAN | cytosol | 6.3.2.1 | chry:CEY12_18740 | -
L-Aspartate 1-Carboxy-Lyase (Beta-Alanine-Forming) | L-Aspartate + H+ => beta-Alanine + CO2 | cytosol | 4.1.1.11, 4.1.1.15 | ctak:4412677_02050 | -